DNA replication - Pandoraea commovens
KEGG pathway pcom03030
Organism: Pandoraea commovens (Prokaryotes > Bacteria > Betaproteobacteria > Pandoraea)
Derived from the reference map by orthology, which does not show that the pathway is active here.
Class: Genetic Information Processing > Replication and repair

[Genes]
ligA (NTU39_12105): NAD-dependent DNA ligase LigA [K01972; EC 6.5.1.2]
dnaB (NTU39_05375): replicative DNA helicase [K02314; EC 5.6.2.3]
NTU39_11820: replicative DNA helicase [K02314; EC 5.6.2.3]
dnaG (NTU39_17530): DNA primase [K02316; EC 2.7.7.101]
polA (NTU39_17600): DNA polymerase I [K02335; EC 2.7.7.7]
dnaE (NTU39_20630): DNA polymerase III subunit alpha [K02337; EC 2.7.7.7]
dnaN (NTU39_00415): DNA polymerase III subunit beta [K02338; EC 2.7.7.7]
NTU39_07125: DNA polymerase III subunit chi [K02339; EC 2.7.7.7]
holA (NTU39_23515): DNA polymerase III subunit delta [K02340; EC 2.7.7.7]
holB (NTU39_15310): DNA polymerase III subunit delta' [K02341; EC 2.7.7.7]
NTU39_16850: 3'-5' exonuclease [K02342; EC 2.7.7.7]
dnaQ (NTU39_18290): DNA polymerase III subunit epsilon [K02342; EC 2.7.7.7]
NTU39_20105: exonuclease domain-containing protein [K02342; EC 2.7.7.7]
dnaX (NTU39_10865): DNA polymerase III subunit gamma/tau [K02343; EC 2.7.7.7]
rnhA (NTU39_18285): ribonuclease HI [K03469; EC 3.1.26.4]
rnhB (NTU39_12200): ribonuclease HII [K03470; EC 3.1.26.4]
